Methylglyoxal degradation in Bicyclus anynana

Class: Secondary metabolite metabolism. Proteins placed by automatic annotation (unreviewed entries).

Sub-pathway: (R)-lactate from methylglyoxal
Step 1 of 2: lactoylglutathione lyase (EC 4.4.1.5). Genes: LOC112046700 (A0A6J1N840)
  (R)-S-lactoylglutathione = methylglyoxal + glutathione [RHEA:19069]
